23S rRNA modification in Paraprevotella xylaniphila YIT 11841

Genome GCF_900683745.1 (Bacteroidota); 6 of 12 orthologous groups present.

- RlmH, 23S rRNA pseudoU1915 N3-methylase RlmH (COG1576; EC 2.1.1.177): E0E47_RS04685 (WP_130893032.1, 157 aa)
- RlmK, 23S rRNA G2069 N7-methylase RlmK or C1962 C5-methylase RlmI (COG1092; EC 2.1.1.264): E0E47_RS06260 (WP_130893239.1, 394 aa)
- RlmL, 23S rRNA G2445 N2-methylase RlmL (COG0116; EC 2.1.1.173): E0E47_RS11425 (WP_172604695.1, 501 aa)
- RlmN, 23S rRNA A2503 and tRNA A37 adenine C2-methylase RlmN (COG0820; EC 2.1.1.192): E0E47_RS16580 (WP_008627097.1, 348 aa)
- RlhA, 23S rRNA C2501 and tRNA U34 5'-hydroxylation protein RlhA/YrrN/YrrO (COG0826): E0E47_RS11415 (WP_130893745.1, 416 aa), E0E47_RS15650 (WP_130894114.1, 622 aa)
- RluA, 23S rRNA- or tRNA-specific pseudouridine synthase RluA (COG0564; EC 5.4.99.28;EC 5.4.99.29): E0E47_RS03570 (WP_130892911.1, 313 aa), E0E47_RS03735 (WP_130892925.1, 544 aa), E0E47_RS08470 (WP_008625501.1, 363 aa), E0E47_RS11140 (WP_008626714.1, 224 aa)
Not found in this genome: RlmE (COG0293), RlmF (COG3129), RlmJ (COG2961), RlmM (COG2933), MrnC (COG1939), YhaM (COG3481)
